Protein modification > phosphorylation > TKL protein kinase superfamily > RLCK-VII receptor-like protein kinase families > receptor-like protein kinase (RLCK-VIIa)
Arabidopsis thaliana, MapMan bin assignment (MapMan store resource 532)

Identifier: 18.4.1.37.1
Parent bin: Protein modification > phosphorylation > TKL protein kinase superfamily > RLCK-VII receptor-like protein kinase families

Genes assigned to this bin (45):
APK1A, APK2A, APK2B, ARSK1, ASG5, AT1G07870, AT1G26970, AT1G61590, AT1G61860, AT1G69790, AT1G72540, AT1G74490, AT1G76360, AT1G76370, AT2G07180, AT2G28590, AT2G28940, AT2G39110, AT3G01300, AT3G02810, AT3G07070, AT3G09830, AT3G20530, AT3G24790, AT3G28690,
AT4G13190, AT4G17660, AT5G01020, AT5G03320, AT5G15080, AT5G16500, AT5G18610, AT5G35580, AT5G47070, AT5G56460, BIK1, CDG1, CDL1, CST, Kin3, NAK, PBL1, PBS1, PK1B, RIPK
